Fatty Acid Oxidation (Hexanoate) (SMP0643866, PW684211)

Organism: Bacteroides sp. 1_1_14
Category: Metabolite Pathway / Metabolic
Propagated by homology from SMP0001035

Reactions among these elements:
1. Hexanoyl-CoA + Hydrogen Ion + an oxidized electron-transfer flavoprotein  => Reduced electron-transfer flavoprotein + (2E)-Hexenoyl-CoA

Proteins:
Uncharacterized protein; Acyl carrier protein

Genes in the diagram:
menB, HMPREF9007_02839, HMPREF9007_00229, HMPREF9007_04188

Compounds and other labels in the diagram:
(2E)-Hexenoyl-CoA; 3-Hydroxyhexanoyl-CoA; 3-Oxohexanoyl-CoA; Acetyl-CoA; Adenosine monophosphate; Adenosine triphosphate; an oxidized electron-transfer flavoprotein ; Butyryl-CoA; Caproic acid; Coenzyme A; Fatty acid; Hexanoyl-CoA; Hydrogen Ion; NAD; NADH; Protein; Reduced electron-transfer flavoprotein; Water

Summary:
Fatty acid oxidation is also known as beta-oxidation. Fatty acids are an important energy source because they are anhydrous and can be reduced. Fatty acids are good sources of energy as they yield more energy than carbohydrates. The fatty acid oxidation pathway degrades fatty acids into acetyl-CoA under anaerobic and aerobic conditions. Enzymes of this pathway can process short and long chain fatty acids. The first step in the pathway is the conversion of acyl-CoA to enoyl-CoA. The pathway continues in a cycle, each turn removing two carbon atoms from the input acyl-CoA to produce acetyl-CoA. Each turn also produces NADH.